A pathway in Gallus gallus.

How the pathway is wired (the order is not curated; it follows the arrows of the diagram):
1. EGFR -> ERBB2
2. EGFR -> EGFR
3. EGFR -> Internalization, degradation and recycling of EGFR
4. REPS2 -> RALBP1
5. REPS2 -> ASAP1
6. GRB10 -> MAP4K1 {P}
7. PTK2 {P} -> SRC
8. SRC -> PLSCR1
9. PLSCR1 -> (SHC1 {P}, GRB2 {P})
10. (SHC1 {P}, GRB2 {P}) -> SOS1
11. SOS1 -> (CRK, ABL1, CRKL)
12. SOS1 -> KRAS {GTP}
13. (CRK, ABL1, CRKL) -> EPS8
14. EPS8 -> (CDC42 {GTP}, RAC1 {GTP}) (dashed line)
15. (CDC42 {GTP}, RAC1 {GTP}) -> PAK1 {P} (dashed line)
16. PAK1 {P} -> NCOA3 {P} (PAK1 phosphorylates NCOA3 and this phosphorylation is critical for its interaction with EGFR and FAK in HeLa and 293T cells.)
17. PAK1 {P} -> STMN1 {P} (dashed line)
18. PAK1 {P} -> (MAP3K1 {P}, MAP3K4 {P}) (dashed line)
19. NCOA3 {P} -> SRC ([20159552])
20. (MAP3K1 {P}, MAP3K4 {P}) -> MAPK8 {P} (dashed line)
21. KRAS {GTP} -> BRAF {P}
22. BRAF {P} -> RAF1
23. RAF1 -> MAP2K1 (RAF1 phosphorylates MEK1 at Ser-218 ans Ser-222 upon stimulation of EGF receptor in NIH3T3 and HeLa cells respectively.; RAF1 interacts with MAP2K1 upon stimulation of EGFR with EGF in 293T cells.)
24. CBL {P} -> EGFR (Ubiquitination of EGFR by CBLB in MDA-MB-468 breast cancer cells under EGF stimulation.)
25. CSK {P} -> DOK2 {P}
26. CSK {P} -| SRC
27. DOK2 {P} -> RASA1 {P}
28. SHC1 -> PLSCR1 (PLSCR1 interacts with SHC1 upon stimulation of EGF receptor with EGF in A431 cells.)
29. SHC1 -> TNK2 {P}
30. INPPL1 {P} -> PIP2 (dashed line)
31. PIP2 -> PIP3 (dashed line)
32. PIP3 -> PIP2 (dashed line)
33. PTK6 {P} -> PXDN
34. JAK2 -> STAT1
35. JAK2 -> STAT3 {P}
36. STAT1 -> STAT3 {P} (STAT1 interacts with STAT3 upon stimulation of EGFR with EGF in HEK293 cells.)
37. STAT1 -> STAT1 {P} (dashed line)
38. STAT3 {P} -> PIAS3
39. STAT3 {P} -> STAT3 {P} (dashed line)
40. PIAS3 -> PIAS3 (dashed line)
41. STAT3 {P} drives transcription or translation of COII
42. JAK1 -> STAT1
43. JAK1 -> STAT3 {P}
44. CBL -> EGFR (Ubiquitination of EGFR by CBLB in MDA-MB-468 breast cancer cells under EGF stimulation.)
45. CBL -> SH3KBP1
46. EGFR -> SRC {P} (EGF stimulates the interaction between EGFR and SRC in COS and NIH 3T3 cells)
47. EGFR -> EPS8 (Phosphorylation of EPS8 by EGFR under stimulation in NIH-3T3 cells.; EGF stimulates the interaction between EGFR and EPS8 in 3T3 cells.)
48. EGFR -> PLSCR1 (PLSCR1 interacts with EGFR upon stimulation of EGF receptor with EGF in A431 cells.)
49. EGFR -> TNK2 {P}
50. EGFR -> ATXN2 (EGF stimulates the interacts of EGFR and ATXN2 in mouse brain.)
51. SRC {P} -> CAV2
52. SRC {P} -> PLSCR1 (SRC phosphorylates PLSCR1 at Tyr-69 and Tyr-74 upon EGF receptor stimulation in A431 cells.)
53. SH3KBP1 -> ASAP1
54. SH3KBP1 -> INPP5D
55. SH3KBP1 -> SH3GL2
56. PLCG1 {P} -> PTK2B {P} (dashed line)
57. PTK2B {P} -> PXDN
58. DNM1 -> SH3GL3
59. IP3 -> Ca2+ (dashed line)
60. Ca2+ -> CAMK2A (dashed line)
61. CAMK2A -> EGFR
62. DAG -> PRKCA {P} (dashed line)
63. PRKCA {P} -> PEBP1
64. PEBP1 -| RAF1
65. MAPK14 {P} -> PRKCD {P}
66. MAPK14 {P} -> ELK1 {P} (dashed line)
67. PRKCD {P} -> SP1
68. SP1 -> SP1 {P} (dashed line)
69. SP1 {P} -> JUN
70. JUN -> FOS
71. (PRKCZ {P}, PRKCI {P}, PRKCA {P}, PRKCB {P}) -> MTOR {P} (dashed line)
72. (PRKCZ {P}, PRKCI {P}, PRKCA {P}, PRKCB {P}) -> NFKB pathway (dashed line)
73. MTOR {P} -> RPS6KB1 {P}
74. MTOR {P} -> EIF4EBP1 {P}
75. EGFR -> STAT3 {P}
76. EGFR -> E2F1
77. EGFR -> PCNA
78. E2F1 drives transcription or translation of MYBL2 RNA
79. STAT5A {P} drives transcription or translation of AURKA RNA
80. NEDD8 -> EGFR
81. EGFR -> IQSEC1 + ERRFI1 {P}
82. EGFR -> VAV2 {P}
83. EGFR -> EPS15 {Ub, P} (EGFR phosphorylates EPS15 at Tyr-850 in COS7 and HeLa cells respectively.; EPS15 interacts with EGFR upon EGF stimulation in HER14 cells.)
84. EGFR -> CAV2 (EGFR interacts CAV1)
85. EGFR -> HGS {P, Ub} (12953068 15828871 11687594 15314609 19534553)
86. IQSEC1 -> ARF6 {GTP}
87. ARF6 {GTP} -> ASAP1
88. VAV2 {P} -> RALBP1 (dashed line)
89. PTPN12 -> JAK2
90. GRB2 {P} -> REPS2
91. GRB2 {P} -> SOS1
92. SOS1 -> H-RAS {GTP}
93. SOS1 -> ABI1
94. ABI1 -> EPS8
95. GRB2 {P} -> PTPN11 {P}
96. PTPN11 {P} -> EGFR (SHP2 dephosphorylates EGFR phosphorylated at Tyr 992)
97. PTPN11 {P} -> GAB1 {P} (10788507, 8596638, 14665621)
98. PTPN11 {P} -> PXDN
99. (SHC1 {P}, GRB2 {P}) -> GAB1 {P}
100. (SHC1 {P}, GRB2 {P}) -> PLCG1 {P}
101. (SHC1 {P}, GRB2 {P}) -> PIK3R1
102. CBLC -> PLCG1 {P}
103. CBLC -> PIK3R1
104. NCK1 -> DOK2 {P}
105. NCK1 -> PAK1 {P} (20159588, 20159552)
106. SHC1 {P} -> (CRK, ABL1, CRKL)
107. CAV1 -> DNM1 + PLD1
108. STAM {P} -> USP8
109. USP8 -> EGFR
110. USP6NL -> EPS8
111. USP6NL -> RAB5A
112. RAB5A -> RIN1 {P}
113. SRC -> EGFR (SRC phosphorylates EGFR at Tyr869 and 1125 in NeoR and 5HR cells)
114. SRC -> GAB2 {P}
115. SRC -> PLCG1 {P}
116. SRC -> SH2D2A (dashed line)
117. SRC -> STAT5A {P} (dashed line)
118. GAB2 {P} -> PIK3R1
119. SH2D2A -> MAP3K2 {p}
120. MAP3K2 {p} -> MAP2K5
121. MAP2K5 -> MAPK7
122. MAPK7 -> GJA1
123. MAPK7 -> MAPK7 (dashed line)
124. MAPK7 -> (MEF2D, MEF2A, MEF2C) (dashed line)
125. MAPK7 -> ELK4
126. (VAV2 {P}, VAV3 {P}, VAV1 {P}) -> (CDC42 {GTP}, RAC1 {GTP}) (dashed line)
127. CBLC -> ATXN2
128. BCAR1 {P} -> CRK
129. BCAR1 {P} -> RAC1 {GTP} (dashed line)
130. PLD1 -> DNM1
131. SOS2 -> H-RAS {GTP}
132. H-RAS {GTP} -> RALGDS
133. H-RAS {GTP} -> RALB {GTP} + RALA {GTP} (dashed line)
134. H-RAS {GTP} -> RAF1
135. H-RAS {GTP} -> (MAP3K1 {P}, MAP3K4 {P})
136. RALGDS -> RAP1A {GTP}
137. RAP1A {GTP} -> RALB {GTP} (dashed line)
138. RALB {GTP} -> RALBP1
139. RALBP1 -> (CDC42 {GTP}, RAC1 {GTP}) (dashed line)
140. ARHGEF1 -> SH3KBP1
141. STXBP1 -| PLD2
142. PLCE1 -> H-RAS {GTP}
143. PLCE1 -> RAP1A {GTP}
144. ITCH -> SH3GL2
145. NEDD4 -> TNK2 {P}
146. PLD1 -> RALA {GTP}
147. NDUFA13 -| STAT3 {P}
148. PIK3C2B -> PDPK1 (dashed line)
149. PDPK1 -> AKT1 {P}
150. PDPK1 -> (PRKCZ {P}, PRKCI {P}, PRKCA {P}, PRKCB {P}) (dashed line)
151. AKT1 {P} -| FOXO4 (this step inhibits FOXO1)
152. AKT1 {P} -> MTOR {P}
153. STAT5A -> STAT5A {P} (dashed line)
154. CDC42 {GTP} -> ROCK1 (dashed line)
155. CDC42 {GTP} -> (MAP3K1 {P}, MAP3K4 {P}) (dashed line)
156. ROCK1 -> LIMK2 (dashed line)
157. LIMK2 -> CFL1
158. CFL1 -> Regulation of actin polymerization (dashed line)
159. RICTOR {P} -> (PRKCZ {P}, PRKCI {P}, PRKCA {P}, PRKCB {P})
160. PRKCZ {P} -> MAPK7 (PRKCI interacts with ERK5 upon EGF stimulation in HEK293 cells.)
161. MAP2K2 -> MAPK3
162. MAP2K2 -> MAP2K1 (dashed line)
163. MAPK3 -> PTPN5
164. MAPK3 -> RPS6KA5 {P}
165. PTPN5 -> MAPK3
166. MAPK9 {P} -> MAPK8 {P} (dashed line)
167. MAPK8 {P} -> JUND (dashed line)
168. JUND -> FOS (JUND interacts with FOS upon stimulation of EGFR with EGF in JEG3 cells.)
169. RPS6KA3 {P} -> RPS6KA3 (dashed line)
170. RPS6KA3 -> CREB1
171. RPS6KA3 -> ATF1
172. MAPK3 -> MAPK3 (dashed line)
173. MAPK3 -> ELK1 {P}
174. MAPK3 -> JUN
175. MAPK3 -> JUND
176. MAPK9 {P} -> JUN
177. MAP3K3 -> MAP3K3
178. MAP3K3 -> MAP2K5

Members (153): SHC1, STAT5A, RALA, NEDD4, ELK4, MAPK3, MAPK8, ARHGEF1, STMN1, STAT1, EPS15L1, SH3GL3, EGF, INPP5D, PTPN5, ATF1, GRB10, ERRFI1, NDUFA13, MAP3K1, PTK6, RPS6KA2, CSK, PCNA, KRAS, LIMK2, RASA1, ARF6, IQGAP1, EGFR, SP1, BRAF, DOK2, PTPRR, CRK, SH2D2A, MAPK9, NOS3, RPS6KA3, CAV2, E2F1, VAV2, SOS2, PTPN12, MTOR, NCK1, MAP3K3, RALGDS, VAV3, CAMK2A, STAT3, SOS1, GAB2, RAP1A, TWIST1, JAK1, CDC42, NCOA3, ATXN2, RAB5A, RPS6KB1, MAPK14, ASAP1, SYNJ1, MAP2K1, RAF1, MYBL2, STAMBP, CAV1, STAM2, HGS, MAP2K2, CREB1, PLCG1, ERBB2, SPRY2, INPPL1, AURKA, EIF4EBP1, MAP4K1, RICTOR, USP6NL, RPS6KA5, PTK2B, PIK3R2, EPS8, RAC1, ABI1, PLSCR1, PIK3R1, MEF2D, GAB1, PLCE1, PLD1, DNM1, JUN, PIAS3, SH3GL2, RPS6KA1, ROCK1, MAP3K4, PRKCD, AP2B1, AKT1, FOXO1, VAV1, PRKCZ, RALB, FOS, PRKCI, PRKCA, SRC, ITCH, ABL1, RALBP1, MAPK7, REPS2, JUND, GRB2, EPS15, USP8, AP2A2, H-RAS, PDPK1, IQSEC1, PEBP1, SH3KBP1, TNK2, PTPN11, AP2S1, PRKCB, COII, FOXO4, FOSB, PTEN, NEDD8, STAM, GJA1, CRKL, JAK2, MAP2K5, BCAR1, MAP3K2, PIK3C2B, STXBP1, CBLB, CBL, PAK1, PTK2, AP2M1, MEF2A, PXDN, MEF2C

Pathway name: EGF/EGFR signaling
Organism: Gallus gallus. WikiPathways WP437.
This pathway was inferred from Homo sapiens pathway WP437.gpml (WP437_r141382) with a 90.0% conversion rate.
Classified as: epidermal growth factor/neuregulin signaling pathway

Epidermal growth factor receptor (EGFR) also known as ErbB1/HER1 is a member of the ErbB family of receptor tyrosine kinases 
which also includes ErbB2 (Neu, HER2), ErbB3 (HER3) and ErbB4 (HER4). Several ligands such as epidermal growth factor, transforming growth factor-alpha, epigen, 
amphiregulin, betacellulin, heparin-binding EGF and epiregulin are known to specifically bind to EGFR. Epidermal growth factor (EGF) is one of the high affinity 
ligands of EGFR. EGF/EGFR system induces growth, differentiation, migration, adhesion and cell survival through various inter-acting signaling pathways. The binding of 
EGF to the extracellular domain of EGFR induces the dimerization, activation of intrinsic kinase activity and subsequent autophosphorylation of EGFR at multiple residues 
in the cytoplasmic region such as Tyr 1092, Tyr 1172, Tyr 1197, Tyr 1110, Tyr 1016). Activated EGFR recruits various cytoplasmic proteins which transduce and regulate the 
EGFR function. The proteins recruited to active EGFR include many Src homology 2 (SH2) and phosphotyrosine binding (PTB) domain containing proteins which binds to the 
tyrosine phosphorylated residues in EGFR, enzymes which act on EGFR and also various EGFR substrates. One of the adapter proteins, GRB2, binds to the phosphotyrosine 
residue at 1068 and recruits SOS to the membrane. SOS activates GDP/GTP exchange which recruits RAF to the membrane. RAF phosphorylates MEKs, which then activates the 
extracellular signal regulated kinase (ERK). ERK activates a number of transcriptional regulators to induce cell growth and proliferation. GRB2 or other adaptor proteins 
such as GABs recruits PI3Ks, another major mediator of EGFR signaling. PI3Ks convert Phosphatidylinositol-4,5-bisphosphate (PIP2) to Phosphatidylinositol-3,4,5-trisphosphate (PIP3). 
PIP3 binds to PH domain of AKT and recruits it to plasma membrane. PDK1 phosphorylates AKT which in turn regulate the activity of various proteins that mediate cell 
survival. EGFR also activate phospholipase C which hydrolyses PIP2 to generate Inositol trisphosphate (IP3) and 1,2-Diacylglycerol (DAG). IP3 induces the release of Ca2+ 
from endoplasmic reticulum to activate calcium regulated pathways. DAG activates protein kinase C pathway. One of the signaling modules regulated by PKC in EGFR pathway is 
the NFKB module. The protein SRC is a key player in the activation of various pathways such as RAS, PLC and also the STAT proteins in various cells. Other signaling modules 
activated by EGFR include the FAK, JNK, p38MAPK and ERK5 modules. EGFR induces the JNK pathway through the activation of G proteins such as RAC and CDC42 which recruits JNK 
kinases as well as regulate the actin polymerization.  EGFR also translocates from the plasma  membrane to other cellular compartments including nucleus where it directly 
regulate the expression of several genes in cooperation with other transcriptional regulators such as STATs, PCNA and E2F family of proteins. Being a growth, differentiation 
and cell survival factor; mutations and overexpression of EGFR and also the defective regulation of its signal transduction pathways has been established to be associated 
with oncogenesis. Thus, EGFR and its signaling components are promising targets for effective therapy for various cancers. There are several proteins which have been reported 
to regulate the EGFR signaling such as CBL, CSK, PKC and PTEN which promotes endocytosis or reduction in the EGFR activity or its signaling mediators. The major endocytic pathway 
of EGFR is established to be the clathrin coated pits which delivers them to endosomes. The endosomal pathway recycles the membraneous form of EGFR or form multivesicular bodies (MVB) 
and fuse with lysosomes for to the degradation pathway.


Please access this pathway at NetSlim database.

If you use this pathway, please cite the following paper:
Kandasamy, K., Mohan, S. S., Raju, R., Keerthikumar, S., Kumar, G. S. S., Venugopal, A. K., Telikicherla, D., Navarro, J. D., Mathivanan, S., Pecquet, C., Gollapudi, S. K., Tattikota, S. G., Mohan, S., Padhukasahasram, H., Subbannayya, Y., Goel, R., Jacob, H. K. C., Zhong, J., Sekhar, R., Nanjappa, V., Balakrishnan, L., Subbaiah, R., Ramachandra, Y. L., Rahiman, B. A., Prasad, T. S. K., Lin, J., Houtman, J. C. D., Desiderio, S., Renauld, J., Constantinescu, S. N., Ohara, O., Hirano, T., Kubo, M., Singh, S., Khatri, P., Draghici, S., Bader, G. D., Sander, C., Leonard, W. J. and Pandey, A. (2010). NetPath: A public resource of curated signal transduction pathways.  Genome Biology . 11:R3.

Proteins on this pathway have targeted assays available via the CPTAC Assay Portal

Diagram labels: EGF/EGFR signaling pathway; PIP2; Endosome/Multivesicular bodies/Lysozome; Label; LEGEND; LabelCa2+; Protein; mRNA; Enzyme complex; Protein - protein dissociation; Leads to through unknown mechanism; Negative regulation of gene expression; Auto catalysis; Demethylation; Palmitoylation; Proteolytic cleavage; Induced catalysis; Induced activation; Small molecule; Molecule; Translocation; Plasma membrane; Cytoplasm; ERK1/2, ERK5, p38MAPK, JNK and NFKB mediated gene expression; Mol. Association; Extracellular; Endosome; Direct. Phospho; Endoplasmic reticulum; Golgi apparatus; Direct. Ubiquit; Mitochondrion; Nucleus; Direct. Inhibit; Transcript regulat; Direct sumoylat; Direct dephospho; Direct deubiquit